N(7)-methylguanine-tRNA biosynthesis in Alteriqipengyuania lutimaris

Class: tRNA modification. Proteins placed by automatic annotation (unreviewed entries).

Member: tRNA (guanine(46)-N(7))-methyltransferase (EC 2.1.1.33). Genes: trmB (DL238_02215, A0A395LIK5)
  guanosine(46) in tRNA + S-adenosyl-L-methionine = N(7)-methylguanosine(46) in tRNA + S-adenosyl-L-homocysteine [RHEA:42708]
